# Phytohormone action > strigolactone > perception and signal transduction

Organism: Cucumis sativus
Source: MapMan bin assignment (MapMan store resource 536)

Phytohormone action > strigolactone > perception and signal transduction > receptor protein (D14) (1):
csav3_2g026180

Phytohormone action > strigolactone > perception and signal transduction > signal transducer (MAX2) (1):
- csav3_7g005710

Phytohormone action > strigolactone > perception and signal transduction > signal modulator (SMXL) (8):
- csav3_1g029520
- csav3_1g031950
- csav3_1g036230
- csav3_2g008310
- csav3_2g008820
- csav3_3g037800
- csav3_6g001870
- csav3_6g004390

Phytohormone action > strigolactone > perception and signal transduction > signal transducer (KUF1) (1):
csav3_3g000970

Phytohormone action > strigolactone > perception and signal transduction > signal transducer (DLK2) (1):
csav3_1g030830

Identifier: 11.9.2
Parent bin: Phytohormone action > strigolactone
Child terms with annotated genes: Phytohormone action > strigolactone > perception and signal transduction > receptor protein (D14) (1); Phytohormone action > strigolactone > perception and signal transduction > signal transducer (MAX2) (1); Phytohormone action > strigolactone > perception and signal transduction > signal modulator (SMXL) (8); Phytohormone action > strigolactone > perception and signal transduction > signal transducer (KUF1) (1); Phytohormone action > strigolactone > perception and signal transduction > signal transducer (DLK2) (1)
